A KEGG organism pathway
Organism: Etheostoma cragini (Arkansas darter) (Eukaryotes > Animals > Fishes > other Teleostei)
The steps and any description are KEGG's general ones. This genome's genes are matched to them by orthology.

Reactions
* (1R,2S)-Naphthalene 1,2-oxide => (1R)-Hydroxy-(2R)-glutathionyl-1,2-dihydronaphthalene. (1R,2S)-Naphthalene 1,2-oxide + Glutathione <=> (1R)-Hydroxy-(2R)-glutathionyl-1,2-dihydronaphthalene (R07002, EC 2.5.1.18). Catalysed by glutathione S-transferase: mgst3b (117935461), 117956567, 117956568, gstt1a (117945437), 117938975, gsta.1 (117960253), 117947726, 117960610, mgst3a (117954350), gstt1b (117961082); glutathione S-transferase kappa 1: 117946288.
* (1R,2S)-Naphthalene 1,2-oxide => 1,2-Dihydronaphthalene-1,2-diol. (1R,2S)-Naphthalene 1,2-oxide + H2O <=> 1,2-Dihydronaphthalene-1,2-diol (R07013, EC 3.3.2.9). Catalysed by microsomal epoxide hydrolase: ephx1 (117961646), ephx5 (117960017).
* 1,2-Dihydronaphthalene-1,2-diol => Naphthalene-1,2-diol. 1,2-Dihydronaphthalene-1,2-diol + NADP+ <=> Naphthalene-1,2-diol + NADPH + H+ (R07015, EC 1.3.1.20). Catalysed by dihydrodiol dehydrogenase / D-xylose 1-dehydrogenase (NADP): dhdh.2 (117942893).
* (1S,2R)-Naphthalene 1,2-oxide => (1R)-Glutathionyl-(2R)-hydroxy-1,2-dihydronaphthalene. (1S,2R)-Naphthalene 1,2-oxide + Glutathione <=> (1R)-Glutathionyl-(2R)-hydroxy-1,2-dihydronaphthalene (R07003, EC 2.5.1.18). Catalysed by glutathione S-transferase: mgst3b, 117956567, 117956568, gstt1a, 117938975, gsta.1, 117947726, 117960610, mgst3a, gstt1b; glutathione S-transferase kappa 1: 117946288.
* (1S,2R)-Naphthalene 1,2-oxide => (1S)-Hydroxy-(2S)-glutathionyl-1,2-dihydronaphthalene. (1S,2R)-Naphthalene 1,2-oxide + Glutathione <=> (1S)-Hydroxy-(2S)-glutathionyl-1,2-dihydronaphthalene (R07004, EC 2.5.1.18). Catalysed by glutathione S-transferase: mgst3b, 117956567, 117956568, gstt1a, 117938975, gsta.1, 117947726, 117960610, mgst3a, gstt1b; glutathione S-transferase kappa 1: 117946288.
* (1S,2R)-Naphthalene 1,2-oxide => 1,2-Dihydronaphthalene-1,2-diol. (1S,2R)-Naphthalene 1,2-oxide + H2O <=> 1,2-Dihydronaphthalene-1,2-diol (R07014, EC 3.3.2.9). Catalysed by microsomal epoxide hydrolase: ephx1, ephx5.
* 1-Nitronaphthalene-7,8-oxide => 1-Nitro-7-hydroxy-8-glutathionyl-7,8-dihydronaphthalene. 1-Nitronaphthalene-7,8-oxide + Glutathione <=> 1-Nitro-7-hydroxy-8-glutathionyl-7,8-dihydronaphthalene (R07023, EC 2.5.1.18). Catalysed by glutathione S-transferase: mgst3b, 117956567, 117956568, gstt1a, 117938975, gsta.1, 117947726, 117960610, mgst3a, gstt1b; glutathione S-transferase kappa 1: 117946288.
* 1-Nitronaphthalene-7,8-oxide => 1-Nitro-7-glutathionyl-8-hydroxy-7,8-dihydronaphthalene. 1-Nitronaphthalene-7,8-oxide + Glutathione <=> 1-Nitro-7-glutathionyl-8-hydroxy-7,8-dihydronaphthalene (R07024, EC 2.5.1.18). Catalysed by glutathione S-transferase: mgst3b, 117956567, 117956568, gstt1a, 117938975, gsta.1, 117947726, 117960610, mgst3a, gstt1b; glutathione S-transferase kappa 1: 117946288.
* 1-Nitronaphthalene-5,6-oxide => 1-Nitro-5-hydroxy-6-glutathionyl-5,6-dihydronaphthalene. 1-Nitronaphthalene-5,6-oxide + Glutathione <=> 1-Nitro-5-hydroxy-6-glutathionyl-5,6-dihydronaphthalene (R07025, EC 2.5.1.18). Catalysed by glutathione S-transferase: mgst3b, 117956567, 117956568, gstt1a, 117938975, gsta.1, 117947726, 117960610, mgst3a, gstt1b; glutathione S-transferase kappa 1: 117946288.
* 1-Nitronaphthalene-5,6-oxide => 1-Nitro-5-glutathionyl-6-hydroxy-5,6-dihydronaphthalene. 1-Nitronaphthalene-5,6-oxide + Glutathione <=> 1-Nitro-5-glutathionyl-6-hydroxy-5,6-dihydronaphthalene (R07026, EC 2.5.1.18). Catalysed by glutathione S-transferase: mgst3b, 117956567, 117956568, gstt1a, 117938975, gsta.1, 117947726, 117960610, mgst3a, gstt1b; glutathione S-transferase kappa 1: 117946288.
* 1-Nitronaphthalene-5,6-oxide => 1-Nitro-5,6-dihydroxy-dihydronaphthalene. 1-Nitronaphthalene-5,6-oxide + H2O <=> 1-Nitro-5,6-dihydroxy-dihydronaphthalene (R07027, EC 3.3.2.9). Catalysed by microsomal epoxide hydrolase: ephx1, ephx5.
* Bromobenzene-3,4-oxide => 3,4-Dihydro-3-hydroxy-4-S-glutathionyl bromobenzene. Bromobenzene-3,4-oxide + Glutathione <=> 3,4-Dihydro-3-hydroxy-4-S-glutathionyl bromobenzene (R07069, EC 2.5.1.18). Catalysed by glutathione S-transferase: mgst3b, 117956567, 117956568, gstt1a, 117938975, gsta.1, 117947726, 117960610, mgst3a, gstt1b; glutathione S-transferase kappa 1: 117946288.
* Bromobenzene-3,4-oxide => Bromobenzene-3,4-dihydrodiol. Bromobenzene-3,4-oxide + H2O <=> Bromobenzene-3,4-dihydrodiol (R07071, EC 3.3.2.9). Catalysed by microsomal epoxide hydrolase: ephx1, ephx5.
* Bromobenzene-2,3-oxide => 2,3-Dihydro-2-S-glutathionyl-3-hydroxy bromobenzene. Bromobenzene-2,3-oxide + Glutathione <=> 2,3-Dihydro-2-S-glutathionyl-3-hydroxy bromobenzene (R07070, EC 2.5.1.18). Catalysed by glutathione S-transferase: mgst3b, 117956567, 117956568, gstt1a, 117938975, gsta.1, 117947726, 117960610, mgst3a, gstt1b; glutathione S-transferase kappa 1: 117946288.
* Bromobenzene-2,3-oxide => Bromobenzene-2,3-dihydrodiol. Bromobenzene-2,3-oxide + H2O <=> Bromobenzene-2,3-dihydrodiol (R07072, EC 3.3.2.9). Catalysed by microsomal epoxide hydrolase: ephx1, ephx5.
* Benzo[a]pyrene => Benzo[a]pyrene-4,5-oxide + Benzo[a]pyrene-9,10-oxide + Benzo[a]pyrene-7,8-oxide. Benzo[a]pyrene + NADPH + Oxygen + H+ <=> Benzo[a]pyrene-9,10-oxide + NADP+ + H2O (R07079, EC 1.14.14.1). Catalysed by cytochrome P450 family 1 subfamily B1: cyp1b1 (117960939).
* Benzo[a]pyrene-7,8-oxide => Benzo[a]pyrene-7,8-dihydrodiol. Benzo[a]pyrene-7,8-oxide + H2O <=> Benzo[a]pyrene-7,8-dihydrodiol (R07082, EC 3.3.2.9). Catalysed by microsomal epoxide hydrolase: ephx1, ephx5.
* Benzo[a]pyrene-7,8-dihydrodiol => 7,8-Dihydro-7-hydroxy-8-S-glutathionyl-benzo[a]pyrene. Benzo[a]pyrene-7,8-dihydrodiol + Glutathione <=> 7,8-Dihydro-7-hydroxy-8-S-glutathionyl-benzo[a]pyrene + H2O (R07084, EC 2.5.1.18). Catalysed by glutathione S-transferase: mgst3b, 117956567, 117956568, gstt1a, 117938975, gsta.1, 117947726, 117960610, mgst3a, gstt1b; glutathione S-transferase kappa 1: 117946288.
* Benzo[a]pyrene-7,8-dihydrodiol => Benzo[a]pyrene-7,8-dihydrodiol-9,10-oxide. Benzo[a]pyrene-7,8-dihydrodiol + NADPH + Oxygen + H+ <=> Benzo[a]pyrene-7,8-dihydrodiol-9,10-oxide + NADP+ + H2O (R07085, EC 1.14.14.1). Catalysed by cytochrome P450 family 1 subfamily B1: cyp1b1.
* 9-Hydroxybenzo[a]pyrene => 9-Hydroxybenzo[a]pyrene-4,5-oxide. 9-Hydroxybenzo[a]pyrene + NADPH + Oxygen + H+ <=> 9-Hydroxybenzo[a]pyrene-4,5-oxide + NADP+ + H2O (R07087, EC 1.14.14.1). Catalysed by cytochrome P450 family 1 subfamily B1: cyp1b1.
* Benzo[a]pyrene-4,5-oxide => 4,5-Dihydro-4-hydroxy-5-S-glutathionyl-benzo[a]pyrene. Benzo[a]pyrene-4,5-oxide + Glutathione <=> 4,5-Dihydro-4-hydroxy-5-S-glutathionyl-benzo[a]pyrene (R07083, EC 2.5.1.18). Catalysed by glutathione S-transferase: mgst3b, 117956567, 117956568, gstt1a, 117938975, gsta.1, 117947726, 117960610, mgst3a, gstt1b; glutathione S-transferase kappa 1: 117946288.
* Benzo[a]pyrene => Benzo[a]pyrene-4,5-oxide + Benzo[a]pyrene-9,10-oxide + Benzo[a]pyrene-7,8-oxide. Benzo[a]pyrene + NADPH + Oxygen + H+ <=> Benzo[a]pyrene-7,8-oxide + NADP+ + H2O (R07080, EC 1.14.14.1). Catalysed by cytochrome P450 family 1 subfamily B1: cyp1b1.
* Benzo[a]pyrene => Benzo[a]pyrene-4,5-oxide + Benzo[a]pyrene-9,10-oxide + Benzo[a]pyrene-7,8-oxide. Benzo[a]pyrene + NADPH + Oxygen + H+ <=> Benzo[a]pyrene-4,5-oxide + NADP+ + H2O (R07081, EC 1.14.14.1). Catalysed by cytochrome P450 family 1 subfamily B1: cyp1b1.
* 2,2-Dichloroacetaldehyde => S-(2,2-Dichloro-1-hydroxy)ethyl glutathione. 2,2-Dichloroacetaldehyde + Glutathione <=> S-(2,2-Dichloro-1-hydroxy)ethyl glutathione (R07091, EC 2.5.1.18). Catalysed by glutathione S-transferase: mgst3b, 117956567, 117956568, gstt1a, 117938975, gsta.1, 117947726, 117960610, mgst3a, gstt1b; glutathione S-transferase kappa 1: 117946288.
* 1,1-Dichloroethylene epoxide => 2-(S-Glutathionyl)acetyl chloride. 1,1-Dichloroethylene epoxide + Glutathione <=> 2-(S-Glutathionyl)acetyl chloride + Hydrochloric acid (R07092, EC 2.5.1.18). Catalysed by glutathione S-transferase: mgst3b, 117956567, 117956568, gstt1a, 117938975, gsta.1, 117947726, 117960610, mgst3a, gstt1b; glutathione S-transferase kappa 1: 117946288.
* 2-(S-Glutathionyl)acetyl chloride => 2-(S-Glutathionyl)acetyl glutathione. 2-(S-Glutathionyl)acetyl chloride + Glutathione <=> 2-(S-Glutathionyl)acetyl glutathione + Hydrochloric acid (R07094, EC 2.5.1.18). Catalysed by glutathione S-transferase: mgst3b, 117956567, 117956568, gstt1a, 117938975, gsta.1, 117947726, 117960610, mgst3a, gstt1b; glutathione S-transferase kappa 1: 117946288.
* Chloroacetyl chloride => S-(2-Chloroacetyl)glutathione. Chloroacetyl chloride + Glutathione <=> S-(2-Chloroacetyl)glutathione + Hydrochloric acid (R07093, EC 2.5.1.18). Catalysed by glutathione S-transferase: mgst3b, 117956567, 117956568, gstt1a, 117938975, gsta.1, 117947726, 117960610, mgst3a, gstt1b; glutathione S-transferase kappa 1: 117946288.
* Chloral hydrate => Trichloroacetate. Chloral hydrate + NAD+ <=> Trichloroacetate + NADH + H+ (R07104, EC 1.2.1.5). Catalysed by aldehyde dehydrogenase (NAD(P)+): aldh3b4 (117944193), aldh3b1 (117957645).
* Chloral hydrate => Trichloroethanol. Chloral hydrate + NADH + H+ <=> Trichloroethanol + NAD+ + H2O (R07105, EC 1.1.1.1). Catalysed by S-(hydroxymethyl)glutathione dehydrogenase / alcohol dehydrogenase: 117935636, 117951574, 117951616.
* Trichloroethanol <=> Trichloroethanol glucuronide. Trichloroethanol + UDP-glucuronate <=> Trichloroethanol glucuronide + UDP (R07106, EC 2.4.1.17). Catalysed by glucuronosyltransferase: 117934781, 117934783, 117949182, 117949188, 117949195, 117949640, ugt5d1 (117955866), 117944407, 117944570, 117936810, ugt2b3 (117945533), 117952652, 117954803.
* Trichloroethene => S-(1,2-Dichlorovinyl)glutathione. Trichloroethene + Glutathione <=> S-(1,2-Dichlorovinyl)glutathione + Hydrochloric acid (R07100, EC 2.5.1.18). Catalysed by glutathione S-transferase: mgst3b, 117956567, 117956568, gstt1a, 117938975, gsta.1, 117947726, 117960610, mgst3a, gstt1b; glutathione S-transferase kappa 1: 117946288.
* 2-Bromoacetaldehyde => S-(Formylmethyl)glutathione. 2-Bromoacetaldehyde + Glutathione <=> S-(Formylmethyl)glutathione + Hydrobromic acid (R07116, EC 2.5.1.18). Catalysed by glutathione S-transferase: mgst3b, 117956567, 117956568, gstt1a, 117938975, gsta.1, 117947726, 117960610, mgst3a, gstt1b; glutathione S-transferase kappa 1: 117946288.
* 1,2-Dibromoethane => Glutathione episulfonium ion. 1,2-Dibromoethane + Glutathione + H+ <=> Glutathione episulfonium ion + 2 Hydrobromic acid (R07113, EC 2.5.1.18). Catalysed by glutathione S-transferase: mgst3b, 117956567, 117956568, gstt1a, 117938975, gsta.1, 117947726, 117960610, mgst3a, gstt1b; glutathione S-transferase kappa 1: 117946288.
* Aflatoxin B1-exo-8,9-epoxide => Aflatoxin B1exo-8,9-epoxide-GSH. Aflatoxin B1-exo-8,9-epoxide + Glutathione <=> Aflatoxin B1exo-8,9-epoxide-GSH (R09409, EC 2.5.1.18). Catalysed by glutathione S-transferase: mgst3b, 117956567, 117956568, gstt1a, 117938975, gsta.1, 117947726, 117960610, mgst3a, gstt1b; glutathione S-transferase kappa 1: 117946288.
* Aflatoxin B1-exo-8,9-epoxide => Aflatoxin B1 diol. Aflatoxin B1-exo-8,9-epoxide + H2O <=> Aflatoxin B1 diol (R09410, EC 3.3.2.9). Catalysed by microsomal epoxide hydrolase: ephx1, ephx5.
* Aflatoxin B1 dialdehyde <=> 1,2,3,4-Tetrahydro-alpha,7-dihydroxy-beta-(hydroxymethyl)-9-methoxy-3,4-dioxocyclopenta[c][1]benzopyran-6-propanal (R09412). Catalysed by aflatoxin B1 aldehyde reductase: akr7a3 (117943154).
* 1,2,3,4-Tetrahydro-alpha,7-dihydroxy-beta-(hydroxymethyl)-9-methoxy-3,4-dioxocyclopenta[c][1]benzopyran-6-propanal <=> 6-[2,3-Dihydroxy-1-(hydroxymethyl)propyl]-1,2-dihydro-7-hydroxy-9-methoxy-cyclopenta[c][1]benzopyran-3,4-dione (R09414). Catalysed by aflatoxin B1 aldehyde reductase: akr7a3.
* Aflatoxin B1 dialdehyde <=> alpha-(1,2-Dihydroxyethyl)-1,2,3,4-tetrahydro-7-hydroxy-9-methoxy-3,4-dioxocyclopenta[c][1]benzopyran-6-acetaldehyde (R09413). Catalysed by aflatoxin B1 aldehyde reductase: akr7a3.
* alpha-(1,2-Dihydroxyethyl)-1,2,3,4-tetrahydro-7-hydroxy-9-methoxy-3,4-dioxocyclopenta[c][1]benzopyran-6-acetaldehyde <=> 6-[2,3-Dihydroxy-1-(hydroxymethyl)propyl]-1,2-dihydro-7-hydroxy-9-methoxy-cyclopenta[c][1]benzopyran-3,4-dione (R09415). Catalysed by aflatoxin B1 aldehyde reductase: akr7a3.
* 7,12-Dimethylbenz[a]anthracene => 1a,11b-Dihydro-4,9-dimethylbenz[a]anthra[3,4-b]oxirene. 7,12-Dimethylbenz[a]anthracene + Oxygen + NADPH + H+ <=> 1a,11b-Dihydro-4,9-dimethylbenz[a]anthra[3,4-b]oxirene + H2O + NADP+ (R09416, EC 1.14.14.1). Catalysed by cytochrome P450 family 1 subfamily B1: cyp1b1.
* 1a,11b-Dihydro-4,9-dimethylbenz[a]anthra[3,4-b]oxirene => trans-3,4-Dihydro-3,4-dihydroxy-7,12-dimethylbenz[a]anthracene. 1a,11b-Dihydro-4,9-dimethylbenz[a]anthra[3,4-b]oxirene + H2O <=> trans-3,4-Dihydro-3,4-dihydroxy-7,12-dimethylbenz[a]anthracene (R09417, EC 3.3.2.9). Catalysed by microsomal epoxide hydrolase: ephx1, ephx5.
* trans-3,4-Dihydro-3,4-dihydroxy-7,12-dimethylbenz[a]anthracene => (1aalpha,2beta,3alpha,11calpha)-1a,2,3,11c-Tetrahydro-6,11-dimethylbenzo[6,7]phenanthro[3,4-b]oxirene-2,3-diol. trans-3,4-Dihydro-3,4-dihydroxy-7,12-dimethylbenz[a]anthracene + Oxygen + NADPH + H+ <=> (1aalpha,2beta,3alpha,11calpha)-1a,2,3,11c-Tetrahydro-6,11-dimethylbenzo[6,7]phenanthro[3,4-b]oxirene-2,3-diol + H2O + NADP+ (R09418, EC 1.14.14.1). Catalysed by cytochrome P450 family 1 subfamily B1: cyp1b1.
* 4-(N-Nitrosomethylamino)-1-(3-pyridyl)-1-butanone => 4-(Methylnitrosamino)-1-(3-pyridyl)-1-butanol. 4-(N-Nitrosomethylamino)-1-(3-pyridyl)-1-butanone + NADPH + H+ <=> 4-(Methylnitrosamino)-1-(3-pyridyl)-1-butanol + NADP+ (R09420, EC 1.1.1.146, 1.1.1.184). Catalysed by carbonyl reductase 1: cbr1 (117960675); corticosteroid 11-beta-dehydrogenase isozyme 1: hsd11b1la (117950233).
* Links 4-(Methylnitrosamino)-1-(3-pyridyl)-1-butanol and 4-(Methylnitrosamino)-1-(3-pyridyl)-1-butanol glucuronide. 4-(Methylnitrosamino)-1-(3-pyridyl)-1-butanol + UDP-glucuronate <=> 4-(Methylnitrosamino)-1-(3-pyridyl)-1-butanol glucuronide + UDP (R09426, EC 2.4.1.17). Catalysed by glucuronosyltransferase: 117934781, 117934783, 117949182, 117949188, 117949195, 117949640, ugt5d1, 117944407, 117944570, 117936810, ugt2b3, 117952652, 117954803.
* Links 4-(Methylnitrosamino)-1-(3-pyridyl)-1-butanol and NNAL-N-glucuronide. 4-(Methylnitrosamino)-1-(3-pyridyl)-1-butanol + UDP-glucuronate <=> NNAL-N-glucuronide + UDP (R09427, EC 2.4.1.17). Catalysed by glucuronosyltransferase: 117934781, 117934783, 117949182, 117949188, 117949195, 117949640, ugt5d1, 117944407, 117944570, 117936810, ugt2b3, 117952652, 117954803.
* 7,12-Dimethylbenz[a]anthracene => 7,12-Dimethylbenz[a]anthracene 5,6-oxide. 7,12-Dimethylbenz[a]anthracene + Oxygen + NADPH + H+ <=> 7,12-Dimethylbenz[a]anthracene 5,6-oxide + H2O + NADP+ (R09442, EC 1.14.14.1). Catalysed by cytochrome P450 family 1 subfamily B1: cyp1b1.
* 7,12-Dimethylbenz[a]anthracene 5,6-oxide => trans-5,6-Dihydro-5,6-dihydroxy-7,12-dimethylbenz[a]anthracene. 7,12-Dimethylbenz[a]anthracene 5,6-oxide + H2O <=> trans-5,6-Dihydro-5,6-dihydroxy-7,12-dimethylbenz[a]anthracene (R09443, EC 3.3.2.9). Catalysed by microsomal epoxide hydrolase: ephx1, ephx5.

Compounds on the reference map, across all species
Nicotine; Naphthalene; 1,4-Naphthoquinone; Naphthalene-1,2-diol; 1,2-Dihydronaphthalene-1,2-diol; Chloroacetic acid; Trichloroethene; Aflatoxin B1; Chloral hydrate; Trichloroethanol; Benzo[a]pyrene; Bromobenzene; 1,2-Dibromoethane; TCE epoxide; Dichloroacetate; Trichloroacetate; Aflatoxin B1exo-8,9-epoxide-GSH; 2-Naphthol; 1-Naphthol; 1,1-Dichloroethylene; 1-Nitronaphthalene; 4-Bromophenol; 9-Hydroxybenzo[a]pyrene; 1,2-Naphthoquinone; 1,2-Dihydroxy-3,4-epoxy-1,2,3,4-tetrahydronaphthalene; 1,4-Dihydroxynaphthalene; (1R,2S)-Naphthalene 1,2-oxide; (1S,2R)-Naphthalene 1,2-oxide; 1-Nitrosonaphthalene; N-Hydroxy-1-aminonaphthalene; 1-Naphthylamine; (1R)-Hydroxy-(2R)-glutathionyl-1,2-dihydronaphthalene; (1S)-Hydroxy-(2S)-glutathionyl-1,2-dihydronaphthalene; (1R)-Glutathionyl-(2R)-hydroxy-1,2-dihydronaphthalene; (1R)-Hydroxy-(2R)-N-acetyl-L-cysteinyl-1,2-dihydronaphthalene; (1R)-N-Acetyl-L-cysteinyl-(2R)-hydroxy-1,2-dihydronaphthalene; (1S)-Hydroxy-(2S)-N-acetyl-L-cysteinyl-1,2-dihydronaphthalene; (1R,2R)-3-[(1,2-Dihydro-2-hydroxy-1-naphthalenyl)thio]-2-oxopropanoic acid; 1-Nitronaphthalene-5,6-oxide; 1-Nitro-5,6-dihydroxy-dihydronaphthalene; 1-Nitronaphthalene-7,8-oxide; 1-Nitro-7-hydroxy-8-glutathionyl-7,8-dihydronaphthalene; 1-Nitro-7-glutathionyl-8-hydroxy-7,8-dihydronaphthalene; 1-Nitro-5-hydroxy-6-glutathionyl-5,6-dihydronaphthalene; 1-Nitro-5-glutathionyl-6-hydroxy-5,6-dihydronaphthalene; Bromobenzene-3,4-oxide; Bromobenzene-2,3-oxide; 2-Bromophenol; Bromobenzene-2,3-dihydrodiol; 4-Bromocatechol; Bromobenzene-3,4-dihydrodiol; 4-Bromophenol-2,3-epoxide; 4-Bromo-3,5-cyclohexadiene-1,2-dione; 3,4-Dihydro-3-hydroxy-4-S-glutathionyl bromobenzene; 2,3-Dihydro-2-S-glutathionyl-3-hydroxy bromobenzene; Benzo[a]pyrene-9,10-oxide; Benzo[a]pyrene-7,8-oxide; Benzo[a]pyrene-4,5-oxide; Benzo[a]pyrene-7,8-dihydrodiol; Benzo[a]pyrene-7,8-dihydrodiol-9,10-oxide; 9-Hydroxybenzo[a]pyrene-4,5-oxide; 4,5-Dihydro-4-hydroxy-5-S-glutathionyl-benzo[a]pyrene; 7,8-Dihydro-7-hydroxy-8-S-glutathionyl-benzo[a]pyrene; 1,1-Dichloroethylene epoxide; 2,2-Dichloroacetaldehyde; Chloroacetyl chloride; 2,2-Dichloro-1,1-ethanediol; S-(2,2-Dichloro-1-hydroxy)ethyl glutathione; 2-S-Glutathionyl acetate; 2-(S-Glutathionyl)acetyl glutathione; S-(2-Chloroacetyl)glutathione; 2-(S-Glutathionyl)acetyl chloride; Chloral; Dichloroacetyl chloride; S-(1,2-Dichlorovinyl)glutathione; Trichloroethanol glucuronide; 2-Bromoacetaldehyde; S-(Formylmethyl)glutathione; Thiodiacetic acid; Thiodiacetic acid sulfoxide; Glutathione episulfonium ion; S-(2-Hydroxyethyl)glutathione; S-(2-Hydroxyethyl)-N-acetyl-L-cysteine; S-[2-(N7-Guanyl)ethyl]-N-acetyl-L-cysteine; 4-(N-Nitrosomethylamino)-1-(3-pyridyl)-1-butanone; Aflatoxin M1; 7,12-Dimethylbenz[a]anthracene; 1a,11b-Dihydro-4,9-dimethylbenz[a]anthra[3,4-b]oxirene; trans-3,4-Dihydro-3,4-dihydroxy-7,12-dimethylbenz[a]anthracene; (1aalpha,2beta,3alpha,11calpha)-1a,2,3,11c-Tetrahydro-6,11-dimethylbenzo[6,7]phenanthro[3,4-b]oxirene-2,3-diol; 7-Hydroxymethyl-12-methylbenz[a]anthracene; 7-Hydroxymethyl-12-methylbenz[a]anthracene sulfate; 4-[(Hydroxymethyl)nitrosoamino]-1-(3-pyridinyl)-1-butanone; 4-(Nitrosoamino)-1-(3-pyridinyl)-1-butanone; 4-Hydroxy-1-(3-pyridinyl)-1-butanone; 4-Hydroxy-4-(methylnitrosoamino)-1-(3-pyridinyl)-1-butanone; 4-Oxo-1-(3-pyridyl)-1-butanone; N-Nitrosomethanamine; 3-Succinoylpyridine; 4-(Methylnitrosamino)-1-(3-pyridyl)-1-butanol; 1-(Methylnitrosoamino)-4-(3-pyridinyl)-1,4-butanediol; 5-(3-Pyridyl)-2-hydroxytetrahydrofuran; gamma-Hydroxy-3-pyridinebutanoate; alpha-[3-[(Hydroxymethyl)nitrosoamino]propyl]-3-pyridinemethanol; alpha-[3-(Nitrosoamino)propyl]-3-pyridinemethanol; 1-(3-Pyridinyl)-1,4-butanediol; Aflatoxin Q1; Aflatoxin B1-exo-8,9-epoxide; Aflatoxin B1 diol; Aflatoxin B1 dialdehyde; 6-[2,3-Dihydroxy-1-(hydroxymethyl)propyl]-1,2-dihydro-7-hydroxy-9-methoxy-cyclopenta[c][1]benzopyran-3,4-dione; 1,2,3,4-Tetrahydro-alpha,7-dihydroxy-beta-(hydroxymethyl)-9-methoxy-3,4-dioxocyclopenta[c][1]benzopyran-6-propanal; alpha-(1,2-Dihydroxyethyl)-1,2,3,4-tetrahydro-7-hydroxy-9-methoxy-3,4-dioxocyclopenta[c][1]benzopyran-6-acetaldehyde; Aflatoxin-M1-8,9-epoxide; Aflatoxin B1-endo-8,9-epoxide; 4-(Methylnitrosamino)-1-(1-oxido-3-pyridinyl)-1-butanone; 4-(Methylnitrosamino)-1-(3-pyridyl-N-oxide)-1-butanol; 7,12-Dimethylbenz[a]anthracene 5,6-oxide; 4-(Methylnitrosamino)-1-(3-pyridyl)-1-butanol glucuronide; NNAL-N-glucuronide; trans-5,6-Dihydro-5,6-dihydroxy-7,12-dimethylbenz[a]anthracene

This pathway is Metabolism of xenobiotics by cytochrome P450 - Etheostoma cragini (Arkansas darter).
KEGG pathway ecra00980
Class: Metabolism > Xenobiotics biodegradation and metabolism
